Organism: Breznakia blatticola. Proteins placed by automatic annotation (unreviewed entries).

Member: glucose-6-phosphate isomerase (EC 5.3.1.9). Genes: pgi (EDD63_10932, A0A4R7ZSK4)
  alpha-D-glucose 6-phosphate = beta-D-fructose 6-phosphate [RHEA:11816]
Member: triose-phosphate isomerase (EC 5.3.1.1). Genes: tpiA (EDD63_12227, A0A4R7ZH68)
  D-glyceraldehyde 3-phosphate = dihydroxyacetone phosphate [RHEA:18585]
Member: L-serine ammonia-lyase (EC 4.3.1.17). Genes: EDD63_12011 (A0A4R7ZJS1)
  L-serine = pyruvate + NH4(+) [RHEA:19169]

Pathway: gluconeogenesis (carbohydrate biosynthesis) in Breznakia blatticola.
